Gene set: MIRBASE_MIR7486
Species: Gossypium raimondii
Database: PlantGSEA
Description: Predicted targets of miR7486

Genes (20):
- Gorai.002G031300
- Gorai.002G076800
- Gorai.002G137000
- Gorai.002G162400
- Gorai.002G226000
- Gorai.003G088300
- Gorai.004G096400
- Gorai.005G197100
- Gorai.007G006300
- Gorai.007G199100
- Gorai.007G343500
- Gorai.008G070400
- Gorai.008G191700
- Gorai.009G142000
- Gorai.009G167400
- Gorai.009G218000
- Gorai.009G224000
- Gorai.011G162300
- Gorai.012G000700
- Gorai.012G169200
